# RNA biosynthesis > DNA-dependent RNA polymerase (Pol) complexes > Pol II catalytic components

Organism: Helianthus annuus
Source: MapMan bin assignment (PLAZA 5.0)

RNA biosynthesis > DNA-dependent RNA polymerase (Pol) complexes > Pol II catalytic components > subunit 1 (1):
HanXRQChr04g0107401

RNA biosynthesis > DNA-dependent RNA polymerase (Pol) complexes > Pol II catalytic components > subunit 2 (2):
HanXRQChr15g0482411, HanXRQChr04g0124051

Identifier: 15.1.2
Parent bin: RNA biosynthesis > DNA-dependent RNA polymerase (Pol) complexes
Child terms with annotated genes: RNA biosynthesis > DNA-dependent RNA polymerase (Pol) complexes > Pol II catalytic components > subunit 1 (1); RNA biosynthesis > DNA-dependent RNA polymerase (Pol) complexes > Pol II catalytic components > subunit 2 (2)
